# Homologous recombination - Prescottella defluvii
KEGG pathway pdef03440
Organism: Prescottella defluvii (Prokaryotes > Bacteria > Actinomycetota > Prescottella)
Genes are placed on KEGG's reference pathway by orthology. The organism may not use every step.
Only part of this genome's gene assignments is listed here.
Class: Genetic Information Processing > Replication and repair

[Genes]
* P9209_21730: polyribonucleotide nucleotidyltransferase [K00962; EC 2.7.7.8]
* P9209_30175: crossover junction endodeoxyribonuclease RuvC [K01159; EC 3.1.21.10]
* dnaB (P9209_04145): replicative DNA helicase [K02314; EC 5.6.2.3]
* dnaN (P9209_03535): DNA polymerase III subunit beta [K02338; EC 2.7.7.7]
* holA (P9209_14320): DNA polymerase III subunit delta [K02340; EC 2.7.7.7]
* P9209_00030: DNA polymerase III subunit delta' [K02341; EC 2.7.7.7]
* P9209_14670: 3'-5' exonuclease [K02342; EC 2.7.7.7]
* P9209_01310: DNA polymerase III subunit gamma and tau [K02343; EC 2.7.7.7]
* P9209_04130: single-stranded DNA-binding protein [K03111]
* ssb (P9209_13880): single-stranded DNA-binding protein [K03111]
* recX (P9209_21465): recombination regulator RecX [K03565]
* recO (P9209_14605): DNA repair protein RecO [K03584]
* recF (P9209_03525): DNA replication/repair protein RecF [K03629]
* P9209_09695: RecQ family ATP-dependent DNA helicase [K03654; EC 5.6.2.4]
* pcrA (P9209_26445): DNA helicase PcrA [K03657; EC 5.6.2.4]
* recR (P9209_01165): recombination mediator RecR [K06187]
